Pathway: Nucleotide excision repair - Ignatzschineria rhizosphaerae
KEGG pathway ign03420
Organism: Ignatzschineria rhizosphaerae (Prokaryotes > Bacteria > other Gammaproteobacteria > Ignatzschineria)
The steps and any description are KEGG's general ones. This genome's genes are matched to them by orthology.
Only part of this genome's gene assignments is listed here.
Class: Genetic Information Processing > Replication and repair

Genes
ligA (MMG00_01465): NAD-dependent DNA ligase LigA [K01972; EC 6.5.1.2]
polA (MMG00_09580): DNA polymerase I [K02335; EC 2.7.7.7]
uvrD (MMG00_03785): DNA helicase II [K03657; EC 5.6.2.4]
uvrA (MMG00_00965): excinuclease ABC subunit A [K03701]
uvrB (MMG00_08225): excinuclease ABC subunit B [K03702]
uvrC (MMG00_13500): excinuclease ABC subunit C [K03703]
mfd (MMG00_13660): transcription-repair coupling factor [K03723; EC 5.6.2.4]
